# Bv2_030370_nmyr targets (part 2 of 3)

Organism: Beta vulgaris
Source: PlantRegMap
Method: promoter scan with the factor's binding motif, no further support

Genes with the motif in their promoter, continued:
Bv8_183380_kwqr, Bv1_021030_tfdc, Bv4_093810_hqth, Bv4_097331z1297, Bv_035741z5237, Bv9_215180_nrnk, Bv2_034340_zane, Bv9_225330_mraz, Bv_028231z2953, Bv_025511z2331, Bv1_000950_twpf, Bv3_058890_inpc, Bv7_160140_ozqs, Bv2_041190_taqt, Bv6_143910_tidr, Bv2_042250_gmpe, Bv4_071740_akzz, Bv6_131530_fued, Bv5_106490_fawt, Bv9_226121z3386, Bv5_111970_uggh, Bv_042691z8895, Bv8_195030_xfag, Bv_027991z2876, Bv7_157531z2277,
Bv_028831z3088, Bv4_092641z1160, Bv_017930_nuyk, Bv_022251z1700, Bv_036201z5426, Bv4_086110_xxts, Bv4_088180_xput, Bv3_060650_iwdw, Bv3_061710_eiwy, Bv_021651z1564, Bv1_001330_mfwa, Bv4_096030_jjfa, Bv2_033490_atjx, Bv1_013461z165, Bv6_137110_iisk, Bv_041401z7905, Bv6_134930_xymp, Bv2_047201z661, Bv9_222690_dzdq, Bv3_052830_zdiu, Bv_033191z4357, Bv2_037081z427, Bv5_119070_mtnz, Bv5_113720_aecf, Bv5_101460_wkzn,
Bv9_207951z3139, Bv_042711z8917, Bv9_222250_wzkw, Bv_022781z1796, Bv2_035461z386, Bv_036641z5604, Bv_011490_djex, Bv8_194400_ozpy, Bv6_153360_huwe, Bv_034861z4892, Bv_042441z8685, Bv9_204971z3039, Bv1_009630_iiem, Bv4_095970_gqwc, Bv8_181740_jjeu, Bv6_131791z1807, Bv9_225271z3357, Bv_021001z1457, Bv3_061671z791, Bv_018381z948, Bv5_116810_xrxs, Bv1_003920_jhum, Bv2_037310_qqwg, Bv5_114941z1630, Bv7_165670_jeax,
Bv6_136820_wrid, Bv2_046511z636, Bv6_129030_incy, Bv6_146510_ossn, Bv5_109810_yqog, Bv2_030000_exar, Bv3_069940_xchr, Bv2_039171z504, Bv1_010970_psaw, Bv9_205040_gseg, Bv_033161z4346, Bv9_225171z3350, Bv_030311z3491, Bv2_024680_honi, Bv7_168280_hhhk, Bv_020871z1425, Bv_005281z161, Bv3_067960_yzhc, Bv6_147200_zsjw, Bv4_086200_kxhp, Bv8_184830_ufws, Bv_020461z1358, Bv6_136900_phwz, Bv_030070_imzw, Bv6_147461z2156,
Bv_041791z8141, Bv_020620_godd, Bv9_208321z3156, Bv9_214190_coof, Bv_035591z5163, Bv8_201030_coay, Bv3_068971z868, Bv_024741z2175, Bv_039111z6709, Bv8_202191z3012, Bv_005770_atmm, Bv_001850_ciuf, Bv2_030001z344, Bv8_183880_eixz, Bv_015221z511, Bv_021951z1619, Bv5_123050_hxqd, Bv_034531z4813, Bv_041541z8008, Bv_039111z6716, Bv_043080_ucid, Bv_036481z5559, Bv6_142891z1987, Bv_013900_azxe, Bv6_153400_ksoe,
Bv_041751z8113, Bv_041651z8069, Bv_029491z3283, Bv_012130_hnqh, Bv4_084461z1027, Bv_014590_axdy, Bv3_060850_uiro, Bv8_196280_fzrz, Bv_024171z2075, Bv3_069800_swip, Bv7_164741z2437, Bv_006151z191, Bv_038011z6225, Bv9_207361z3105, Bv6_152080_qhfm, Bv9_208431z3162, Bv6_143250_ckdy, Bv5_116250_aodi, Bv6_146240_jyuz, Bv3_053040_ipzk, Bv6_149291z2178, Bv_039041z6686, Bv8_189600_iupj, Bv5_113030_rztm, Bv7_166290_surq,
Bv7_164700_dmzc, Bv_040161z7242, Bv_036310_emwn, Bv9_205001z3042, Bv_028211z2943, Bv_042511z8745, Bv7_165920_tjif, Bv_004910_fspq, Bv_035801z5258, Bv3_055150_mtgj, Bv3_061860_uwfi, Bv3_058520_qcpu, Bv8_183410_mkra, Bv8_201040_cifq, Bv_036520_cpkr, Bv5_108240_eqtc, Bv9_213520_ucra, Bv2_039470_qipj, Bv5_117500_imuf, Bv5_102240_dhjp, Bv4_084461z1029, Bv_028801z3068, Bv6_140230_dohc, Bv_008120_rqgn, Bv5_098600_hcgi,
Bv1_017870_fcaj, Bv_006100_oskx, Bv_038761z6560, Bv_038141z6285, Bv_029501z3286, Bv_038311z6365, Bv2_031030_dptm, Bv3_069010_zjzh, Bv_021191z1483, Bv_031060_tqrg, Bv_037041z5792, Bv4_082610_eoyt, Bv_038311z6364, Bv5_109800_hfwt, Bv6_130371z1802, Bv_027311z2734, Bv2_026650_ytet, Bv6_145091z2084, Bv_041931z8265, Bv_038831z6584, Bv_024861z2205, Bv9_206900_ishk, Bv_003840_pdsw, Bv6_153170_mqhd, Bv1_013630_pcat,
Bv2_037931z463, Bv9_204340_gkte, Bv4_080330_pijg, Bv4_071670_rpwd, Bv_037021z5758, Bv4_084230_zzyy, Bv6_152250_jpeo, Bv_038741z6550, Bv_035041z4985, Bv1_017230_wmjs, Bv5_126091z1755, Bv_013791z433, Bv_042231z8554, Bv_038861z6615, Bv_024761z2179, Bv_028570_fwuf, Bv2_046271z625, Bv_011240_sfcc, Bv9_204020_mzyp, Bv5_112520_xcpd, Bv7_180651z2695, Bv6_144930_oqgf, Bv5_125270_ohkk, Bv_043041z9228, Bv_019711z1248,
Bv5_117130_ruyj, Bv_037931z6182, Bv4_085160_rgcu, Bv_035041z4986, Bv_040621z7505, Bv_035941z5328, Bv7_158200_ynof, Bv_041401z7919, Bv4_076250_qyyp, Bv_021781z1589, Bv_000390_rzue, Bv_038321z6393, Bv5_119680_zqnu, Bv1_012150_uyem, Bv_021360_zurn, Bv_024741z2176, Bv_029821z3359, Bv7_175150_yuax, Bv5_114480_jwho, Bv4_082161z984, Bv1_020960_jwip, Bv_038171z6292, Bv2_042730_iwyh, Bv7_156840_zgkr, Bv_004570_fsnp,
Bv9_222120_knuk, Bv8_183300_jeif, Bv_037991z6202, Bv_041040_ihhz, Bv1_011771z94, Bv_013221z411, Bv5_117731z1650, Bv6_149810_hkhk, Bv4_087551z1116, Bv7_176460_ajqf, Bv_036581z5580, Bv_033881z4599, Bv1_018530_hznk, Bv_038621z6517, Bv8_190910_kdwr, Bv_021541z1538, Bv4_074260_cpup, Bv5_109070_pmes, Bv_027090_utpn, Bv5_107680_opkg, Bv6_139720_hfgn, Bv7_162791z2348, Bv1_012281z107, Bv_032251z4030, Bv_019341z1135,
Bv_009740_uedk, Bv_024891z2217, Bv_018631z981, Bv9_215330_jixx, Bv5_127100_setf, Bv4_083020_mczc, Bv5_109480_rspd, Bv7_156620_krjq, Bv_030440_qjqd, Bv1_015540_xjzn, Bv_018280_idpx, Bv_021531z1535, Bv6_148160_jeqr, Bv_005020_qsty, Bv_029241z3190, Bv1_020820_hfrm, Bv2_033920_ymqp, Bv2_038181z473, Bv5_106530_jmpi, Bv1_018310_xqgh, Bv2_025821z331, Bv_037561z6019, Bv_003800_jpdz, Bv9_218980_qdaa, Bv9_210560_azjz,
Bv_039841z7083, Bv_034321z4752, Bv4_080331z964, Bv7_179240_iamf, Bv_025791z2396, Bv_041821z8177, Bv5_126901z1784, Bv5_122100_ygdi, Bv_041590_mfod, Bv_033221z4388, Bv7_167471z2555, Bv_034911z4929, Bv_040211z7273, Bv5_125030_qdzn, Bv2_036330_gkdt, Bv_016141z562, Bv4_086270_jpie, Bv4_096470_fiks, Bv9_208161z3144, Bv9_205620_payo, Bv1_006330_dnji, Bv8_195740_cdjy, Bv1_012081z101, Bv3_066720_afuc, Bv4_093421z1174,
Bv2_031050_ksmi, Bv5_107960_gjac, Bv7_156751z2268, Bv7_168320_sfpa, Bv7_167760_ufpc, Bv_011080_rgnn, Bv1_011570_dmja, Bv7_176710_wfza, Bv2_032030_etga, Bv1_010300_yuws, Bv_036641z5610, Bv2_034250_icdi, Bv_041161z7809, Bv_037401z5952, Bv_031661z3855, Bv_010711z327, Bv1_018390_yypw, Bv5_105460_txpp, Bv_009760_cjhc, Bv9_209550_dzrm, Bv_035351z5098, Bv_028451z2991, Bv_035981z5346, Bv_004160_hgjn, Bv_032391z4064,
Bv_021301z1509, Bv6_136390_osyr, Bv9_211460_ccox, Bv_035121z5017, Bv_041641z8060, Bv_035621z5184, Bv_027961z2871, Bv1_011740_hsjw, Bv1_019330_aagp, Bv4_081990_ioik, Bv4_096141z1264, Bv_011890_ujow, Bv_042421z8649, Bv6_138341z1850, Bv3_068960_igjr, Bv8_187951z2807, Bv_042741z8941, Bv_014350_iiui, Bv_042951z9141, Bv_018611z976, Bv8_184061z2716, Bv4_094280_tswq, Bv8_188610_mfze, Bv2_025680_cagi, Bv_030711z3600,
Bv1_022780_kfqc, Bv3_053560_yhdc, Bv1_002370_giok, Bv_026361z2503, Bv7_168290_dfwo, Bv_018030_zeak, Bv3_063060_njny, Bv3_069060_ftzr, Bv4_094800_etgk, Bv7_163421z2368, Bv1_003410_npad, Bv2_031400_fjdy, Bv_017661z818, Bv1_021011z269, Bv5_126171z1758, Bv8_190380_fcje, Bv_015781z545, Bv_035351z5099, Bv_029661z3321, Bv_032941z4284, Bv2_036071z394, Bv5_124550_iycf, Bv_002431z77, Bv7_164911z2448, Bv_042801z8992,
Bv6_145231z2091, Bv4_090090_ixte, Bv2_039120_dscc, Bv1_021381z278, Bv_033371z4435, Bv9_210230_iyrq, Bv_034941z4940, Bv4_071410_jrds, Bv9_218160_yadt, Bv_026911z2654, Bv_030731z3610, Bv3_064330_gria, Bv5_105930_stfd, Bv_042161z8455, Bv1_014720_ctzw, Bv_042181z8484, Bv_041491z7953, Bv_007150_jjyt, Bv_015320_qaxr, Bv1_003140_sdgn, Bv_042661z8867, Bv_005021z155, Bv1_021700_oqoh, Bv5_098950_yfjs, Bv_040251z7293,
Bv4_079110_tgus, Bv3_070030_sirj, Bv2_036751z408, Bv_037561z6018, Bv2_043610_fsxe, Bv3_051530_ujrj, Bv1_022130_hnar, Bv4_079240_zfig, Bv7_164160_fyda, Bv_000510_ffys, Bv_024771z2182, Bv2_040871z562, Bv_038511z6466, Bv_000720_pprt, Bv_042471z8698, Bv_025321z2293, Bv_029701z3333, Bv_037230_fkyj, Bv_037041z5797, Bv_032941z4280, Bv4_092770_onje, Bv9_225590_tkrs, Bv_022690_necd, Bv_038991z6662, Bv_037701z6063,
Bv7_158660_przp, Bv3_055300_jwoy, Bv4_085651z1064, Bv_031051z3704, Bv3_063560_grmp, Bv_038511z6470, Bv_028601z3021, Bv_030571z3563, Bv_034101z4665, Bv6_137210_joyw, Bv_032391z4062, Bv_023451z1952, Bv4_087661z1121, Bv_036650_pqzq, Bv7_177930_dhte, Bv2_025190_fddj, Bv2_033350_cyas, Bv6_152190_tjqs, Bv_033741z4548, Bv3_056780_teus, Bv6_156280_mafx, Bv3_048900_hjga, Bv9_210101z3222, Bv1_000270_qwdp, Bv_033151z4342,
Bv8_197360_smmk, Bv_037301z5889, Bv5_100730_mjor, Bv9_211540_hxes, Bv1_018900_ikat, Bv3_060290_ario, Bv5_116320_fnoc, Bv9_217930_tufz, Bv5_103500_rmra, Bv_025531z2340, Bv1_011860_qkpi, Bv_034211z4705, Bv6_146011z2124, Bv1_021681z284, Bv_032531z4110, Bv_024901z2228, Bv_029711z3348, Bv_039501z6887, Bv4_070960_ziqp, Bv_033240_zaxa, Bv5_121240_hxss, Bv_027001z2661, Bv8_194290_cqmc, Bv_039920_yqjq, Bv5_100560_ajpa,
Bv_041151z7793, Bv_039391z6849, Bv_016771z656, Bv_016911z679, Bv2_040800_mjyu, Bv_031440_qyer, Bv5_109950_htjp, Bv6_138100_tdyc, Bv5_104380_pmuh, Bv4_084830_mpeg, Bv1_012630_rnof, Bv_034051z4643, Bv8_191390_hcgd, Bv2_026810_hfxx, Bv9_223060_fkap, Bv_028961z3128, Bv_042011z8342, Bv2_029700_pfgu, Bv8_201440_qqxu, Bv_041741z8110, Bv2_036560_hgny, Bv3_054350_kdip, Bv_038650_eydy, Bv4_082940_nkeq, Bv4_094130_cquj,
Bv_038550_cpud, Bv_030981z3688, Bv_027571z2806, Bv7_161470_pdkn, Bv4_092800_qyxm, Bv5_105810_pzez, Bv2_030220_eyqr, Bv_039291z6799, Bv3_066920_ngpq, Bv_039681z7014, Bv_021211z1496, Bv4_070950_jkpx, Bv2_043680_qfjt, Bv_030771z3616, Bv5_124840_icpz, Bv3_049460_qwht, Bv_041701z8104, Bv7_166661z2522, Bv_041851z8212, Bv9_207690_djmi, Bv9_222350_sxit, Bv3_058840_uoxq, Bv5_110130_fafj, Bv_036341z5509, Bv_034431z4782,
Bv9_211240_xpth, Bv_025411z2304, Bv_030551z3560, Bv_001520_cgso, Bv_024151z2071, Bv9_209830_oycp, Bv3_060521z779, Bv_004180_wmtd, Bv8_183510_sjzp, Bv1_018160_zqor, Bv_017751z844, Bv4_073890_cqzp, Bv5_103170_nahq, Bv4_088890_pqtc, Bv4_080370_xgsm, Bv1_022570_hieu, Bv9_217400_kjwi, Bv_030331z3503, Bv_037891z6154, Bv_021521z1530, Bv_039371z6826, Bv9_205870_uzrz, Bv6_145130_opxd, Bv4_087551z1117, Bv4_077150_kugr,
Bv_039021z6677, Bv5_125640_rrpy, Bv9_217200_yktd, Bv5_120510_jpnj, Bv_024501z2118, Bv5_108300_kmpu, Bv4_096231z1270, Bv_026721z2612, Bv1_009070_pcxr, Bv5_100280_dsaz, Bv1_013081z151, Bv_025511z2337, Bv9_205570_xpky, Bv1_016081z231, Bv3_070031z907, Bv_000400_ekix, Bv_035041z4984, Bv_036411z5531, Bv_042881z9064, Bv_036151z5413, Bv7_159480_mizc, Bv_013241z415, Bv6_131490_hxfj, Bv8_194590_gutq, Bv6_139280_ymtp,
Bv1_019880_widh, Bv9_208861z3179, Bv5_105671z1364, Bv_039671z7012, Bv5_110971z1504, Bv6_147000_egni, Bv_026731z2615, Bv1_014481z216, Bv3_059381z757, Bv8_189310_cych, Bv_027681z2832, Bv1_013721z176, Bv9_215890_kynh, Bv_005491z165, Bv6_133880_ddxm, Bv_030651z3575, Bv_036631z5600, Bv3_058001z738, Bv_029650_nnog, Bv8_191890_zdcr, Bv_041821z8167, Bv2_036740_hhax, Bv1_021710_dhqz, Bv4_090420_sqsp, Bv5_121130_rdtk,
Bv9_210110_ykpd, Bv2_046471z632, Bv3_063430_uiic, Bv5_124380_uxsy, Bv1_004060_xhfp, Bv3_069910_oaqy, Bv5_117890_jsjq, Bv_009450_upnr, Bv5_116040_ksnk, Bv_023910_tors, Bv3_050400_dcck, Bv_035561z5149, Bv9_207590_sees, Bv7_162420_idze, Bv7_158710_oeez, Bv5_114811z1627, Bv4_096140_udka, Bv2_031530_azhc, Bv_035591z5162, Bv2_047880_zpwj, Bv_009831z306, Bv_042121z8439, Bv6_145211z2088, Bv6_154680_jyzp, Bv_031541z3827,
Bv5_101760_qhzw, Bv1_013560_wwyy, Bv_029121z3156, Bv_035911z5319, Bv_030491z3549, Bv_018241z906, Bv1_020350_jdhh, Bv_042571z8807, Bv_036341z5512, Bv4_076290_hmfk, Bv7_165880_nito, Bv_019621z1223, Bv7_164670_enyn, Bv_042131z8444, Bv_031101z3722, Bv1_023180_cadj, Bv6_154140_esyj, Bv3_062840_tojm, Bv6_130560_fdjm, Bv6_148990_wzwr, Bv5_118830_pzfc, Bv4_095310_mzch, Bv1_000400_zfic, Bv2_041430_ujgf, Bv_039661z7002,
Bv_024121z2063, Bv2_047031z655, Bv1_011660_ooff, Bv5_125380_ctxq, Bv5_112140_ssiw, Bv1_018950_skch, Bv6_142321z1962, Bv5_111050_rirt, Bv9_221940_cjwp, Bv4_093850_tari, Bv9_217130_fijd, Bv_027541z2799, Bv3_061600_hpkt, Bv2_047350_resw, Bv_029661z3320, Bv7_161031z2305, Bv_042411z8646, Bv8_196540_tgwd, Bv_001040_ftrj, Bv5_112650_hjns, Bv_036130_nppj, Bv8_183180_yxku, Bv_040181z7261, Bv9_206480_isxo, Bv7_161010_ykjm,
Bv_004540_rtyf, Bv9_216640_rsoo, Bv3_057060_jwdn, Bv4_077120_grco, Bv_035781z5248, Bv_038511z6471, Bv3_049310_eccy, Bv7_170570_jfzr, Bv_032281z4037, Bv_012730_snaz, Bv_024861z2209, Bv4_077970_qxuj, Bv_042401z8640, Bv1_015470_kxyq, Bv_033650_yaoh, Bv6_154250_dhky, Bv8_201200_fgfn, Bv3_070590_tppt, Bv_019201z1097, Bv_034191z4690, Bv2_026840_jycs, Bv_004410_unah, Bv_042611z8825, Bv_007760_erjc, Bv_033641z4514,
Bv5_102260_chwm, Bv_030331z3507, Bv7_170600_ptjo, Bv_027741z2849, Bv9_209070_afxg, Bv9_204010_gwwn, Bv7_171181z2593, Bv_035591z5161, Bv5_116880_kyki, Bv4_077530_rzzk, Bv6_152240_fztr, Bv_037401z5945, Bv6_144340_uies, Bv2_045810_dazw, Bv7_167550_cfuw, Bv5_100000_syzz, Bv_040981z7668, Bv5_123010_fnfe, Bv3_065500_omra, Bv_023781z2016, Bv2_045600_mwhi, Bv4_073621z945, Bv_019850_iepj, Bv9_225800_dfhx, Bv3_049830_nuup,
Bv_019711z1246, Bv_033571z4497, Bv4_070910_qwod, Bv8_196410_ikia, Bv9_221360_tqyp, Bv_040931z7654, Bv2_031780_hasc, Bv_040181z7264, Bv_016441z604, Bv3_059700_dtto, Bv1_010940_yjik, Bv_030181z3436, Bv8_192520_xxoc, Bv8_188441z2839, Bv_022951z1835, Bv5_099110_xgpo, Bv3_059530_spsy, Bv6_153780_pwwj, Bv_039861z7092, Bv7_156830_sjmo, Bv2_035260_jcuq, Bv_042820_xzms, Bv_008900_mkqp, Bv_031191z3747, Bv_033191z4367,
Bv1_021200_scux, Bv3_056080_iafj, Bv7_170100_tnms, Bv7_165780_dcxg, Bv_041971z8285, Bv8_193100_qksz, Bv_004810_cadi, Bv_030381z3533, Bv_032141z3981, Bv_022761z1787, Bv7_180020_dtgp, Bv_020581z1381, Bv6_156151z2246, Bv2_035850_rqmn, Bv3_051080_ruqg, Bv_029671z3323, Bv_037500_jtek, Bv_030371z3528, Bv3_063960_gmex, Bv7_170220_amey, Bv_006891z213, Bv2_032910_fdft, Bv_039041z6682, Bv4_086581z1086, Bv8_196030_asri,
Bv8_202050_zetn, Bv1_012310_qonh, Bv7_176160_wntt, Bv2_037750_dxkc, Bv_026091z2469, Bv_022250_styd, Bv7_167330_wpyy, Bv2_023870_zuis, Bv3_048050_woko, Bv_022961z1841, Bv_041630_wkxk, Bv9_209141z3187, Bv8_190180_ktgn, Bv1_021271z275, Bv_032321z4049, Bv1_018860_rogk, Bv8_184850_ywxc, Bv_035671z5201, Bv_042771z8974, Bv7_163501z2371, Bv4_076751z952, Bv7_166220_cfri, Bv_041111z7769, Bv_030861z3652, Bv5_104860_wywm,
Bv_040901z7639, Bv9_207211z3097, Bv1_008760_yfwk, Bv8_187440_uxas, Bv_036121z5393, Bv3_050710_jzzu, Bv_024741z2177, Bv_020551z1370, Bv_027051z2679, Bv_035041z4981, Bv_042311z8583, Bv_024421z2098, Bv5_099660_gots, Bv2_024810_fijm, Bv4_090340_qswx, Bv2_045880_uyam, Bv2_028910_aiua, Bv5_103430_ypqf, Bv_035861z5305, Bv5_107610_zwhi, Bv7_171690_cokm, Bv2_028520_soro, Bv_027311z2733, Bv7_167891z2563, Bv9_209621z3205,
Bv6_138590_gzfr, Bv_003600_wirm, Bv7_174640_oqha, Bv_032591z4140, Bv_029171z3163, Bv4_091560_asyi, Bv_023981z2042, Bv8_182410_opag, Bv_005140_kxpq, Bv1_011850_gqya, Bv_011521z350, Bv_029301z3211, Bv6_148770_zssz, Bv_022610_kpzg, Bv_034851z4889, Bv6_147100_rest, Bv6_153241z2202, Bv_042791z8984, Bv2_045710_hsew, Bv_029591z3297, Bv8_186820_khtm, Bv3_061590_skks, Bv8_190990_juem, Bv_030851z3640, Bv4_080760_ypen,
Bv4_076180_uhwr, Bv_018201z902, Bv_019730_zknh, Bv_037941z6190, Bv_022951z1829, Bv_042721z8929, Bv_018871z1018, Bv7_180651z2696, Bv4_074960_ptar, Bv_020031z1305, Bv7_179950_yosk, Bv_007151z220, Bv8_199480_hepe, Bv_032641z4173, Bv2_043310_ppkn, Bv3_065240_ixjq, Bv5_126250_caza, Bv1_002000_xiyt, Bv_019601z1222, Bv5_118600_kqmn, Bv2_043770_cjqh, Bv7_160280_pcwa, Bv7_159690_wwaz, Bv8_182440_wcrt, Bv1_003790_ourm,
Bv6_142340_gxjz, Bv6_128360_mydi, Bv_026921z2656, Bv_036691z5629, Bv_025211z2276, Bv5_109040_dspa, Bv5_101561z1327, Bv5_110221z1477, Bv7_179730_pddx, Bv_042511z8753, Bv9_217940_kxya, Bv_040670_rgda, Bv_017190_rxhh, Bv8_198200_ajgc, Bv8_185481z2731, Bv4_071490_ewph, Bv9_210010_fiwa, Bv_041691z8100, Bv8_187730_irsf, Bv3_056910_oacn, Bv3_056160_ades, Bv8_201011z2978, Bv5_120340_ugnh, Bv7_168890_ueuu, Bv2_023460_yfhy,
Bv9_206660_uskp, Bv2_025700_exow, Bv1_015460_gwcp, Bv_017551z799, Bv1_005840_jkqr, Bv1_018980_znfo, Bv9_204991z3041, Bv5_110921z1501, Bv_030680_ddse, Bv_011341z344, Bv4_088700_xnho, Bv2_027190_nsgm, Bv4_081290_kero, Bv5_114381z1624, Bv4_085591z1058, Bv_038411z6422, Bv_025721z2375, Bv_031301z3777, Bv9_222220_gzak, Bv6_146780_djeq, Bv6_146570_igps, Bv_024400_ffur, Bv9_210370_mizj, Bv1_009610_srpg, Bv_041781z8133,
Bv5_113531z1611, Bv4_081010_ayhy, Bv_015511z527, Bv_030871z3658, Bv_035791z5254, Bv_035271z5060, Bv1_007641z26, Bv8_189020_oaig, Bv_038490_gmwf, Bv_036231z5445, Bv_009350_ffzn, Bv1_010941z68, Bv4_084590_khcr, Bv9_206520_irex, Bv_011880_csza, Bv6_142001z1948, Bv_032751z4200, Bv7_171270_mgfh, Bv_024891z2224, Bv8_187580_sdyx, Bv2_041600_hwqq, Bv2_025200_jiaj, Bv6_152070_mynd, Bv7_168261z2569, Bv9_219750_qtdu,
Bv_023901z2033, Bv_035831z5292, Bv8_197961z2942, Bv2_041850_qzoe, Bv5_113161z1604, Bv7_177860_gzfm, Bv4_096520_xqpd, Bv_035121z5019, Bv5_108011z1410, Bv_039401z6864, Bv_006660_jkai, Bv6_134080_qgyi, Bv3_048890_kccx, Bv_018831z1010, Bv_037321z5903, Bv2_026040_ohsc, Bv_010270_ngxg, Bv_023141z1868, Bv5_107550_mfas, Bv8_199230_socg, Bv_041071z7739, Bv1_004340_twtp, Bv_028700_ewuy, Bv_033151z4329, Bv7_162530_xkdp,
Bv3_057811z733, Bv_042551z8776, Bv_020961z1446, Bv2_034160_okjj, Bv9_217410_jcue, Bv_042711z8911, Bv7_173320_ntcj, Bv_000920_iiet, Bv_033171z4347, Bv_041351z7874, Bv_013571z426, Bv3_062351z799, Bv6_134470_cntf, Bv1_013151z153, Bv1_005080_arnr, Bv4_074380_qiij, Bv4_081830_goqc, Bv6_142511z1976, Bv_034590_gjzg, Bv4_086680_dipa, Bv5_124010_njom, Bv1_006990_neip, Bv_014951z499, Bv_042031z8349, Bv_042151z8450,
Bv7_177381z2628, Bv8_182841z2706, Bv_017100_fjwf, Bv9_202920_taet, Bv8_183720_mrjz, Bv6_152130_txsi, Bv_033491z4468, Bv_026151z2481, Bv_016861z675, Bv8_198540_yocn, Bv7_172240_nucc, Bv3_066021z814, Bv4_080850_jcsy, Bv_037741z6092, Bv7_166660_uiiq, Bv_011520_xigp, Bv1_011670_nwdc, Bv_037321z5898, Bv_017271z739, Bv2_040940_mjaj, Bv5_117530_sxmu, Bv_027631z2824, Bv7_170770_oant, Bv9_206140_tayh, Bv_025711z2366,
Bv_041151z7792, Bv9_223300_ymef, Bv9_223560_uxqt, Bv5_109840_tuqj, Bv_017211z725, Bv5_111541z1534, Bv8_189370_jzmm, Bv9_207930_xjzk, Bv1_016080_jghi, Bv_013441z421, Bv2_037660_inmm, Bv_031831z3916, Bv8_183760_kezf, Bv1_002440_uhsd, Bv_026821z2630, Bv_042881z9060, Bv_041281z7849, Bv_013781z432, Bv_036261z5467, Bv1_003820_kwau, Bv6_146020_txpk, Bv1_008800_xyuj, Bv_035470_zxgq, Bv_024291z2086, Bv1_016030_ijzu,
Bv4_079950_wsqm, Bv7_165121z2458, Bv3_048530_akyq, Bv1_014351z210, Bv6_155730_qdpm, Bv4_087601z1120, Bv6_134760_xqcn, Bv6_143050_pjfi, Bv6_136280_xwqa, Bv_035421z5106, Bv_017841z858, Bv1_006160_dntd, Bv_032271z4036, Bv6_142691z1983, Bv5_123860_xeht, Bv_030451z3541, Bv2_031220_qyax, Bv_027480_tojk, Bv7_164801z2442, Bv_021651z1569, Bv_038911z6639, Bv2_047320_fqhz, Bv2_024840_qwjx, Bv7_179770_znwf, Bv6_146221z2130,
Bv_028161z2931, Bv6_141480_jodu, Bv1_021691z285, Bv9_210300_mfjt, Bv5_115200_uwns, Bv2_043260_rctr, Bv3_050810_xgkp, Bv7_167620_hhcm, Bv_014290_tcfw, Bv_042830_rhyc, Bv1_010820_kmez, Bv_038291z6352, Bv2_041781z580, Bv_026881z2645, Bv7_180660_uadm, Bv3_067270_dxqu, Bv8_187651z2792, Bv2_034490_udsn, Bv_036121z5395, Bv_033360_eddc, Bv_036581z5583, Bv6_143950_dfam, Bv7_177391z2633, Bv1_008470_hgmo, Bv_018291z925,
Bv_010800_kmqi, Bv4_089760_jesx, Bv6_155640_srmf, Bv7_166261z2509, Bv3_055800_agma, Bv_025471z2328, Bv6_141181z1917, Bv7_174630_argm, Bv6_156390_qdus, Bv_028031z2887, Bv4_085190_omnk, Bv6_141271z1921, Bv1_008341z32, Bv_032321z4051, Bv9_205000_rxuk, Bv_027641z2827, Bv3_069850_woai, Bv_042001z8295, Bv4_081861z981, Bv_002790_djxe, Bv_018821z1008, Bv2_026730_wmqf, Bv_037401z5937, Bv9_203240_qoku, Bv3_061160_amou,
Bv6_144020_oadt, Bv6_144211z2049, Bv_021300_xxme, Bv1_003650_fuqn, Bv_037101z5827, Bv1_011580_mkwp, Bv7_175900_tgyy, Bv2_045870_zrjz, Bv1_014250_ezhk, Bv_004350_hhxi, Bv6_141181z1918, Bv2_027480_ehzg, Bv6_148610_fkmn, Bv9_208811z3177, Bv3_052650_mykk, Bv8_188880_jrjh, Bv_036801z5678, Bv9_208591z3166, Bv_037481z6001, Bv_019370_krgj, Bv7_166821z2529, Bv6_142100_fpeh, Bv_013880_fyry, Bv2_028420_zpap, Bv_039201z6766,
Bv3_070650_qjhn, Bv_036451z5536, Bv_000581z14, Bv8_187631z2791, Bv_014761z486, Bv_041061z7732, Bv5_123970_qfpc, Bv1_009710_ogsf, Bv6_130030_yoiy, Bv_042631z8849, Bv4_081320_zcno, Bv_042091z8409, Bv_030361z3521, Bv_031000_rwuu, Bv4_083000_yect, Bv_042091z8404, Bv6_144880_igry, Bv6_142371z1968, Bv8_191160_aguf, Bv_015810_xhkp, Bv_026131z2479, Bv_016760_siww, Bv9_210660_pdtu, Bv4_080320_pjye, Bv_035701z5206,
Bv6_145410_cfkq, Bv5_102000_ztyn, Bv1_014370_ynwg, Bv_038511z6472, Bv7_159950_onqi, Bv_028851z3106, Bv7_165671z2479, Bv_032490_epoq, Bv2_030160_xhzq, Bv_039991z7154, Bv_042651z8862, Bv_025421z2314, Bv_029041z3148, Bv_041111z7764, Bv_031561z3836, Bv_038990_uanm, Bv_038311z6374, Bv8_200731z2966, Bv3_054560_jhde, Bv4_092730_zotp, Bv_020691z1403, Bv_022751z1785, Bv_029851z3363, Bv5_118660_drgo, Bv5_107661z1399,
Bv5_099170_tadr, Bv4_087271z1112, Bv9_210190_ssfk, Bv3_070400_sdiy, Bv4_086900_rigp, Bv5_109330_prus, Bv_037401z5939, Bv6_156450_dozk, Bv_038121z6274, Bv_024831z2197, Bv_018500_xnnc, Bv3_051100_msua, Bv_036180_pams, Bv5_108320_uwng, Bv1_008060_qxty, Bv1_008130_jjjx, Bv3_063420_jqsz, Bv_041061z7718, Bv7_166000_ztje, Bv5_120090_hdky, Bv_043021z9205, Bv1_014170_yzgr, Bv2_026070_ahji, Bv3_061800_omip, Bv_010330_fjax,
Bv_037861z6140, Bv_030861z3649, Bv_034241z4721, Bv5_112530_odzt, Bv_041741z8111, Bv_042661z8876, Bv_041081z7747, Bv6_132450_mzio, Bv9_214110_qsgt, Bv4_078270_wzco, Bv_006300_zicc, Bv_017780_umfc, Bv6_143251z2005, Bv7_156850_ehfm, Bv7_180101z2679, Bv6_144351z2059, Bv_029421z3241, Bv1_012190_rzko, Bv_037501z6006, Bv6_151030_emjh, Bv8_184361z2719, Bv4_096740_puhw, Bv4_090750_qooo, Bv4_097430_uchh, Bv6_143560_pdjr,
Bv8_201270_itun, Bv_041851z8210, Bv8_193500_exqs, Bv4_084560_mykm, Bv2_042510_dwuo, Bv_021471z1522, Bv7_171260_tzjh, Bv7_165180_jxmy, Bv8_191900_ootj, Bv3_065640_awaw, Bv9_218260_qqxq, Bv4_070850_ydmi, Bv2_035180_exdm, Bv4_072570_kaxr, Bv_037401z5951, Bv1_021380_gmre, Bv9_202660_nstj, Bv4_084000_tocd, Bv_036741z5654, Bv_028031z2885, Bv6_154100_aqst, Bv_017391z768, Bv_025951z2433, Bv8_199420_cywd, Bv3_068650_fgmk
